Organism: Shimwellia blattae DSM 4481 = NBRC 105725. Proteins placed by automatic annotation (unreviewed entries).

Member: fructose-bisphosphatase (EC 3.1.3.11). Genes: fbp (EBL_c35370, I2BDI8)
  beta-D-fructose 1,6-bisphosphate + H2O = beta-D-fructose 6-phosphate + phosphate [RHEA:11064]
Member: pyruvate, water dikinase (EC 2.7.9.2). Genes: ppsA (EBL_c16030, I2B843)
  pyruvate + ATP + H2O = phosphoenolpyruvate + AMP + phosphate + 2 H(+) [RHEA:11364]
Member: glucose-6-phosphate isomerase (EC 5.3.1.9). Genes: pgi (EBL_c36830, I2BDY0)
  alpha-D-glucose 6-phosphate = beta-D-fructose 6-phosphate [RHEA:11816]
Member: triose-phosphate isomerase (EC 5.3.1.1). Genes: tpiA (EBL_c38720, I2BEE6)
  D-glyceraldehyde 3-phosphate = dihydroxyacetone phosphate [RHEA:18585]
Member: phosphoenolpyruvate carboxykinase (ATP) (EC 4.1.1.49). Genes: pckA (EBL_c02270, I2B4A8)
  oxaloacetate + ATP = phosphoenolpyruvate + ADP + CO2 [RHEA:18617]

Pathway: gluconeogenesis (carbohydrate biosynthesis) in Shimwellia blattae DSM 4481 = NBRC 105725.
